Clusters of the STRING functional association network
Organism: Acinetobacter tjernbergiae

Peptidyl-serine acetylation, and Exodeoxyribonuclease V activity: F990_03478; F990_03477; F990_03476; F990_03475; F990_02204
Cell wall, and Cell periphery: F990_01480; F990_01481; F990_01482; F990_01483; F990_01484
Mixed, incl. NodB homology domain, and Enzyme inhibitor activity: F990_02594; F990_02595; F990_02596; F990_02597; F990_00707; F990_00706; F990_00705
Mixed, incl. Serine hydrolase FSH, and Protein phosphopantetheinylation: F990_01046; F990_01045; F990_01043; F990_01042; F990_01040
Mixed, incl. Prosthetic group metabolic process, and Inorganic anion transport: F990_01685; F990_01448; fdhD; F990_01017; F990_02717; F990_01671; F990_02846; F990_02814; F990_02650; F990_02649; F990_02648; F990_02647; moaA; F990_02645; F990_02644; F990_02643; F990_02641; F990_02640; F990_02639; F990_02638; F990_02637; F990_02636; F990_02635; F990_02512; F990_02513; F990_02080; F990_02106; F990_00272; F990_00271; F990_00270; cysA; F990_00899; F990_00900; F990_00902; F990_00929; F990_00948; F990_00949; cysD; cysN
Mixed, incl. Prosthetic group metabolic process, and Nitrogen metabolism: F990_01685; F990_01448; fdhD; F990_01017; F990_02814; F990_02650; F990_02649; F990_02648; F990_02647; moaA; F990_02645; F990_02641; F990_02640; F990_02639; F990_02638; F990_02637; F990_02636; F990_02635; F990_00272; F990_00271; F990_00270; F990_00929; F990_00948; F990_00949
Prosthetic group metabolic process, and Molybdate ion transport: fdhD; F990_01017; F990_02650; F990_02649; F990_02648; F990_02647; moaA; F990_02645; F990_02641; F990_00272; F990_00271; F990_00270
Prosthetic group metabolic process: F990_02650; F990_02649; F990_02648; F990_02647; moaA
Mixed, incl. Nitrate assimilation, and Nitrate/bicarbonate ABC transporter substrate-binding domain: F990_01448; F990_02814; F990_02640; F990_02639; F990_02638; F990_02637; F990_02636; F990_02635; F990_00929; F990_00948; F990_00949
Nitrate assimilation: F990_02814; F990_02640; F990_02639; F990_02638; F990_02637
Sulfate assimilation, and Sulfate transport: F990_02717; F990_01671; F990_02846; F990_02512; F990_02513; F990_02080; F990_02106; cysA; F990_00899; F990_00900; F990_00902; cysD; cysN
Sulfate assimilation: F990_02846; F990_02512; F990_02513; F990_02106; cysD; cysN
RNA helicase, DEAD-box type, Q motif, and Protein peptidyl-prolyl isomerization: F990_02306; F990_02125; rhlB; F990_02979; F990_00652
Sulfate transport: F990_02717; cysA; F990_00899; F990_00900; F990_00902
Sulfur metabolism, and Pyrimidine nucleobase catabolic process: F990_02345; F990_02346; F990_02347; F990_01883; F990_01882; F990_01726; F990_01725; F990_01724; F990_01722; F990_01721; F990_01719; F990_01718; F990_01717; F990_01981; F990_01980; F990_01979; F990_01978; F990_01977; F990_01976; F990_01975; F990_01974; F990_01973; F990_01972; F990_01971; F990_01970; F990_01969; F990_01965; F990_02982; F990_02983; F990_02991; F990_00455; F990_00456; ssuD; F990_00458; ssuB; F990_00265; F990_00264; F990_00263; F990_00262
Sulfur metabolism, and Sulphate-starvation-induced SfnB: F990_02345; F990_02346; F990_02347; F990_01883; F990_01882; F990_01981; F990_01980; F990_01977; F990_01976; F990_01975; F990_01974; F990_01973; F990_01972; F990_01971; F990_01970; F990_01969; F990_02982; F990_02983; F990_02991; F990_00455; F990_00456; ssuD; F990_00458; ssuB; F990_00265; F990_00264; F990_00263; F990_00262
Mixed, incl. Alkanesulfonate transmembrane transporter activity, and SsuA/THI5-like: F990_01981; F990_01980; F990_01977; F990_01976; F990_01975; F990_01974; F990_01973; F990_01972; F990_01971; F990_01970; F990_01969; F990_00265; F990_00264; F990_00263; F990_00262
SsuA/THI5-like, and Alkanesulfonate transmembrane transporter activity: F990_01980; F990_01977; F990_01976; F990_01975; F990_01974; F990_01973; F990_01972; F990_01971; F990_01970; F990_01969
NMT1/THI5 like, and Alkanesulfonate transmembrane transporter activity: F990_01980; F990_01974; F990_01973; F990_01972; F990_01970
Alkanesulfonate metabolic process, and Aliphatic sulfonates-binding protein: F990_01883; F990_01882; F990_02982; F990_02983; F990_02991; F990_00455; F990_00456; ssuD; F990_00458; ssuB
Aliphatic sulfonates-binding protein, and Monooxygenase: F990_00455; F990_00456; ssuD; F990_00458; ssuB
Mixed, incl. Pyrimidine nucleobase catabolic process, and Sulfite exporter TauE/SafE: F990_01726; F990_01725; F990_01724; F990_01722; F990_01721; F990_01965
Methionine transmembrane transporter activity, and NlpA lipoprotein: F990_02348; metN; F990_02350; F990_02831; metN-2; F990_02829
Mixed, incl. Benzoate degradation, and 3,4-dihydroxybenzoate metabolic process: F990_03423; F990_03424; F990_00998; F990_00997; F990_00996; aroD; F990_00994; F990_00993; F990_00992; F990_00991; F990_00990; F990_00989; F990_03422; F990_03421; F990_03420; F990_02001; F990_00334; F990_03356; F990_03357; F990_03358; F990_03359; F990_03360; F990_03361; F990_03362; F990_03363; F990_03364; F990_03365; F990_03366; F990_01245; F990_02507; F990_02508; F990_02509; F990_02510; F990_02511; F990_02514; F990_02515; F990_02516; F990_02084; F990_00177; F990_00175; F990_00174; F990_00173; F990_00172; F990_00171; F990_00170; F990_00169; F990_00168; F990_00167
Mixed, incl. Benzoate degradation, and 3,4-dihydroxybenzoate metabolic process: F990_03423; F990_03424; F990_00998; F990_00997; F990_00996; aroD; F990_00994; F990_00993; F990_00992; F990_00991; F990_00990; F990_00989; F990_03422; F990_03421; F990_03420; F990_02001; F990_00334; F990_03356; F990_03357; F990_03358; F990_03359; F990_03360; F990_03361; F990_03362; F990_03363; F990_03364; F990_03365; F990_03366; F990_01245; F990_02084; F990_00177; F990_00175; F990_00174; F990_00173; F990_00172; F990_00171; F990_00170; F990_00169; F990_00168; F990_00167
Beta-ketoadipate pathway, and Benzene-containing compound metabolic process: F990_03423; F990_03424; F990_00998; F990_00997; F990_00996; aroD; F990_00994; F990_00993; F990_00992; F990_00991; F990_00990; F990_00989; F990_03422; F990_03421; F990_03420; F990_03356; F990_03357; F990_03358; F990_03359; F990_03360; F990_03361; F990_03362; F990_03363; F990_03364; F990_03365; F990_03366; F990_00177
Beta-ketoadipate pathway, and Quinate metabolic process: F990_03423; F990_00998; F990_00997; F990_00996; aroD; F990_00994; F990_00993; F990_00992; F990_00991; F990_00990; F990_00989; F990_03422; F990_03421; F990_03420; F990_00177
Beta-ketoadipate pathway: F990_03423; F990_00994; F990_00993; F990_00992; F990_00990; F990_00989; F990_00177
3 exoribonuclease family, domain 2, and RNA phosphodiester bond hydrolysis, exonucleolytic: rnr; F990_01094; rph; pnp; rne
Fluorobenzoate degradation, and RNA polymerase sigma factor 54 interaction domain: F990_03424; F990_03356; F990_03357; F990_03358; F990_03359; F990_03360; F990_03361; F990_03362; F990_03363; F990_03364; F990_03365; F990_03366
Xylene degradation, and Beta-ketoadipate pathway: F990_03359; F990_03360; F990_03361; F990_03362; F990_03363; F990_03364; F990_03365
Mixed, incl. Choline metabolic process, and This entry represents the C-terminal ligand binding domain of many members of the GntR family. This domain probably binds to a range of effector molecules that regulate the transcription of genes through the action of the N-terminal DNA-binding ...: F990_00334; F990_01245; F990_00175; F990_00174; F990_00173; F990_00172; F990_00171; F990_00170; F990_00169; F990_00168; F990_00167
Mixed, incl. This entry represents the C-terminal ligand binding domain of many members of the GntR family. This domain probably binds to a range of effector molecules that regulate the transcription of genes through the action of the N-terminal DNA-binding ..., and Flavin reductase like domain: F990_00172; F990_00171; F990_00170; F990_00169; F990_00168
Mixed, incl. Porin, and PQQ-dependent membrane bound dehydrogenase: F990_02507; F990_02508; F990_02509; F990_02510; F990_02511
Mixed, incl. Response to arsenic-containing substance, and NADPH-dependent FMN reductase: F990_03212; F990_03213; F990_03214; F990_03215; lspA; F990_03217; F990_03218; F990_03219; F990_03220; F990_03221; F990_03069; F990_03068; F990_03067; F990_00462; F990_00463; F990_00464; lspA-2; F990_00467; F990_00468; F990_02476; F990_02477; F990_02478; F990_02479; F990_02480; F990_02481; ppnP
Mixed, incl. Response to arsenic-containing substance, and Arsenate resistance ArsH: F990_03212; F990_03213; F990_03214; F990_03215; lspA; F990_03217; F990_03218; F990_03219; F990_03220; F990_03221; F990_02476; F990_02477; F990_02478; F990_02479; F990_02480; F990_02481
Mixed, incl. Response to arsenic-containing substance, and Aspartyl protease: F990_03212; F990_03213; F990_03214; F990_03215; lspA; F990_03217; F990_03218; F990_03219; F990_03220; F990_03221
Response to arsenic-containing substance, and Arsenate resistance ArsH: F990_03217; F990_03218; F990_03219; F990_03220; F990_03221
Mixed, incl. Aspartyl protease, and Nucleoside recognition: F990_03212; F990_03213; F990_03214; F990_03215; lspA
Response to arsenic-containing substance, and Arsenate resistance ArsH: F990_02477; F990_02478; F990_02479; F990_02480; F990_02481
